Organism: Avicennia marina
Source: MapMan bin assignment (PLAZA 5.0)

Genes assigned to this bin (1):
- MSTRG.7482

MapMan bin: Amino acid metabolism > biosynthesis > glutamate family > glutamate-derived amino acids > arginine > ornithine carbamoyltransferase
Identifier: 4.1.1.1.2.2
Parent bin: Amino acid metabolism > biosynthesis > glutamate family > glutamate-derived amino acids > arginine
